L-methionine biosynthesis via salvage pathway in Pseudomonas paraeruginosa

Class: Amino-acid biosynthesis. Proteins placed by automatic annotation (unreviewed entries).

Sub-pathway: L-methionine from S-methyl-5-thio-alpha-D-ribose 1-phosphate
Step 1 of 6: S-methyl-5-thioribose-1-phosphate isomerase (EC 5.3.1.23). Genes: mtnA (CSB93_3132, A0A0F6RR52)
  5-(methylsulfanyl)-alpha-D-ribose 1-phosphate = 5-(methylsulfanyl)-D-ribulose 1-phosphate [RHEA:19989]
  5-deoxy-alpha-D-ribose 1-phosphate = 5-deoxy-D-ribulose 1-phosphate [RHEA:61296]
Step 2 of 6: methylthioribulose 1-phosphate dehydratase (EC 4.2.1.109). Genes: mtnB (CSB93_4930, A0A2R3IM46)
  5-(methylsulfanyl)-D-ribulose 1-phosphate = 5-methylsulfanyl-2,3-dioxopentyl phosphate + H2O [RHEA:15549]
Step 3 of 6: acireductone synthase (EC 3.1.3.77). Genes: mtnC (CSB93_4928, A0A2R3IMI5)
  5-methylsulfanyl-2,3-dioxopentyl phosphate + H2O = 1,2-dihydroxy-5-(methylsulfanyl)pent-1-en-3-one + phosphate [RHEA:21700]
Step 5 of 6: acireductone dioxygenase (Ni(2+)-requiring) (EC 1.13.11.53); acireductone dioxygenase (Fe(2+)-requiring) (EC 1.13.11.54). Genes: mtnD (CSB93_4929, A0A2R3IZS6)
  1,2-dihydroxy-5-(methylsulfanyl)pent-1-en-3-one + O2 = 3-(methylsulfanyl)propanoate + CO + formate + 2 H(+) [RHEA:14161]
  1,2-dihydroxy-5-(methylsulfanyl)pent-1-en-3-one + O2 = 4-methylsulfanyl-2-oxobutanoate + formate + 2 H(+) [RHEA:24504]
